One subsystem of 2781983.3 (emmamglass/ProbioticsAndWomensHealth), a genome-scale metabolic model of Brachybacterium epidermidis: 7 reactions and 8 genes.
The model file names no subsystems; reactions are grouped by the subsystem or pathway that their identifiers have in BiGG, VMH, KEGG or MetaCyc, so a group may be only a fragment of its pathway.
Gene identifiers with a prefix, such as brr:C1N80_07730, appear to be sequence matches in KEGG and can belong to other species.

reaction | equation | compartment | EC | gene rule | PMID
2-Hydroxybutyrate:NAD+ oxidoreductase | 2-Hydroxybutyrate + NAD <-> 2-Oxobutyrate + NADH + H+ | cytosol | 1.1.1.27 | brr:C1N80_07730 | -
2-Oxobutanoate formate lyase | CoA + 2-Oxobutyrate <-> Formate + Propionyl-CoA | cytosol | 2.3.1.-, 2.3.1.54 | djj:COP05_07990 or dva:DAD186_05750 | -
PTAALT-RXN | Phosphate + Propionyl-CoA <-> CoA + Propionyl phosphate | cytosol | 2.3.1.-, 2.3.1.222, 2.3.1.8 | brx:BH708_18180 | -
ATP:propanoate phosphotransferase | Propionate + ATP <-> Propionyl phosphate + ADP | cytosol | 2.7.2.1, 2.7.2.15 | bsau:DWV08_01645 | -
Propionyladenylate:Coa Propionyltransferase | CoA + Propionyladenylate <-> AMP + H+ + Propionyl-CoA | cytosol | 6.2.1.1, 6.2.1.17 | mrb:Mrub_1301 or brr:C1N80_12640 | -
Propanoate:CoA ligase (ADP-forming) | Propionate + ATP + CoA <-> ADP + Phosphate + Propionyl-CoA | cytosol | 6.2.1.13 | dku:Desku_0476 | -
ATP:propanoate adenyltransferase | ATP + Propionate -> Propionyladenylate + PPi | cytosol | 6.2.1.1, 6.2.1.17 | mrb:Mrub_1301 or brr:C1N80_12640 | -

Subsystem: Propanoate metabolism